EMBL GEMs Nodosilinea nodulosa PCC 7104: Oxidative Phosphorylation
Organism: Nodosilinea nodulosa PCC 7104
12 reactions and 15 genes.
The model file names no subsystems; reactions are grouped by the subsystem or pathway that their identifiers have in BiGG, VMH, KEGG or MetaCyc, so a group may be only a fragment of its pathway.

1. Calcium transport via ABC system (CA2abc), EC 3.6.3.8
   ATP [cytosol] + H2O [cytosol] + Calcium [extracellular space] -> ADP [cytosol] + Calcium [cytosol] + H+ [cytosol] + Phosphate [cytosol]
   Genes: WP_017298160.1

2. NADH dehydrogenase (menaquinone-8 & 0 protons) (NADH10)
   H+ + Menaquinone 8 + NADH -> Menaquinol 8 + NAD+  (cytosol)
   Genes: WP_017296624.1 or WP_083887096.1

3. NADH dehydrogenase (ubiquinone-8 ) (NADH5)
   H+ + NADH + Ubiquinone-8 -> NAD+ + Ubiquinol-8  (cytosol)
   Genes: WP_017296624.1 or WP_017298518.1 or WP_040695705.1 or WP_083887096.1

4. NADH dehydrogenase (demethylmenaquinone-8 & 0 protons) (NADH9)
   2-Demethylmenaquinone 8 + H+ + NADH -> 2-Demethylmenaquinol 8 + NAD+  (cytosol)
   Genes: WP_017296624.1 or WP_083887096.1

5. NADPH Quinone Reductase (Ubiquinone-8) (NADPHQR2)
   H+ + NADPH + Ubiquinone-8 -> NADP+ + Ubiquinol-8  (cytosol)
   Genes: WP_026073122.1

6. NAD transhydrogenase (NADTRHD), EC 1.6.1.3
   NAD+ + NADPH -> NADH + NADP+  (cytosol)
   Genes: WP_017299551.1 and WP_017299552.1

7. Nitrate reductase (Ubiquinol-8) (NO3R1)
   2 H+ [cytosol] + Nitrate [cytosol] + Ubiquinol-8 [cytosol] -> H2O [cytosol] + Nitrite [cytosol] + Ubiquinone-8 [cytosol] + 2 H+ [extracellular space]

8. Thioredoxin reductase (NADPH) (TRDR), EC 1.8.1.9
   H+ + NADPH + Oxidized thioredoxin -> NADP+ + Reduced thioredoxin  (cytosol)
   Genes: WP_017300127.1 or WP_017300873.1

9. Cytochrome b6/f complex periplasm (CBFC2pp)
   2 H+ [cytosol] + Plastoquinol [periplasm] + 2 Ferricytochrome c6 [periplasm] -> 4 H+ [periplasm] + Plastoquinone [periplasm] + 2 Ferrocytochrome c6 [periplasm]

10. Cytochrome c oxidase, synechocystis (2 protons) (CYO1bpp_syn)
   4 H+ [cytosol] + 0.5 O2 [periplasm] + 2 Ferrocytochrome c6 [periplasm] -> 2 H+ [periplasm] + H2O [periplasm] + 2 Ferricytochrome c6 [periplasm]
   Genes: WP_017297547.1 and WP_017301948.1 and WP_017301949.1

11. NAD(P)H dehydrogenase (plastoquinone-8 & 3 protons) (periplasm) (NDH1_1p)
   4 H+ [cytosol] + NADPH [cytosol] + Plastoquinone [periplasm] -> NADP+ [cytosol] + 3 H+ [periplasm] + Plastoquinol [periplasm]

12. Cytochrome oxidase bd (plastocianine-8  2 protons) (periplasm) (CYTBDpp_1)
   0.5 O2 + Plastoquinol -> H2O + Plastoquinone  (periplasm)
   Genes: WP_026073106.1 and WP_026073107.1

Genes: WP_017298160.1, WP_017297547.1, WP_017301948.1, WP_017301949.1, WP_026073106.1, WP_026073107.1, WP_017296624.1, WP_083887096.1, WP_017298518.1, WP_040695705.1, WP_026073122.1, WP_017299551.1, WP_017299552.1, WP_017300127.1, WP_017300873.1